Tetrahydrofolate biosynthesis in Acrocarpospora macrocephala

Class: Cofactor biosynthesis. Proteins placed by automatic annotation (unreviewed entries).

Sub-pathway: 2-amino-4-hydroxy-6-hydroxymethyl-7,8-dihydropteridine diphosphate from 7,8-dihydroneopterin triphosphate
Step 3 of 4: dihydroneopterin aldolase (EC 4.1.2.25). Genes: folB (Amac_104350, A0A5M3X544)
  7,8-dihydroneopterin = 6-hydroxymethyl-7,8-dihydropterin + glycolaldehyde [RHEA:10540]
Step 4 of 4: 2-amino-4-hydroxy-6-hydroxymethyldihydropteridine diphosphokinase (EC 2.7.6.3). Genes: Amac_104360 (A0A5M3XFJ8)
  6-hydroxymethyl-7,8-dihydropterin + ATP = (7,8-dihydropterin-6-yl)methyl diphosphate + AMP + H(+) [RHEA:11412]

Sub-pathway: 7,8-dihydrofolate from 2-amino-4-hydroxy-6-hydroxymethyl-7,8-dihydropteridine diphosphate and 4-aminobenzoate
Step 1 of 2: dihydropteroate synthase (EC 2.5.1.15). Genes: Amac_104330 (A0A5M3X539)
  (7,8-dihydropterin-6-yl)methyl diphosphate + 4-aminobenzoate = 7,8-dihydropteroate + diphosphate [RHEA:19949]

Not placed at a step:
Other members. Genes: Amac_031780 (A0A5M3WNA8), Amac_075310 (A0A5M3WYB8)
